Organism: Cucumis sativus
Source: MapMan bin assignment (MapMan store resource 536)

Genes assigned to this bin (1):
- csav3_3g003430

MapMan bin: Photosynthesis > photophosphorylation > cyclic electron flow > PGR5-PGRL1 complex > component PGRL1
Identifier: 1.1.6.1.2
Parent bin: Photosynthesis > photophosphorylation > cyclic electron flow > PGR5-PGRL1 complex
